Organism: Aegilops tauschii
Source: MapMan bin assignment (PLAZA 5.0)

Genes assigned to this bin (1):
- AET3Gv20202300

MapMan bin: RNA processing > RNA surveillance > exosome complex > associated co-factor activities > regulatory cofactor (RST1)
Identifier: 16.4.1.2.7
Parent bin: RNA processing > RNA surveillance > exosome complex > associated co-factor activities
